phosphatidylcholine biosynthesis VI

Organism: Pseudomonas fluorescens SBW25
Source: PFLU216595Cyc 22.5 (computationally predicted pathway/genome database)

Steps:
1. choline + a CDP-diacylglycerol => a phosphatidylcholine + CMP + H+ (EC 2.7.8.24; 2.7.8.24-RXN)
   enzyme: phosphatidylcholine synthase, encoded by PFLU_RS13565

Genes (1): PFLU_RS13565

Identifier: PWY-6826
Synonyms: PCS pathway
Pathway class: Phosphatidylcholine Biosynthesis
Linked pathways: a CDP-diacylglycerol -> CDP-diacylglycerol biosynthesis II -> CDP-diacylglycerol biosynthesis I
Evidence: computational
